# Fat digestion and absorption - Tupaia chinensis (Chinese tree shrew)
KEGG pathway tup04975
Organism: Tupaia chinensis (Chinese tree shrew) (Eukaryotes > Animals > Mammals > Scandentia)
Genes are placed on KEGG's reference pathway by orthology. The organism may not use every step.
Class: Organismal Systems > Digestive system

Interactions and regulation (reference wiring, genes placed by orthology)
  FABP2 binds Fatty acid.
  FABP1 binds Fatty acid.

Genes
  ACAT2 (102478315): acetyl-CoA acetyltransferase 2 [K00626; EC 2.3.1.9]
  ACAT1 (102501528): acetyl-CoA acetyltransferase 1 [K00626; EC 2.3.1.9]
  PLA2G3 (102475773): phospholipase A2 group III [K01047; EC 3.1.1.4]
  PLA2G10 (102476007): group 10 secretory phospholipase A2 [K01047; EC 3.1.1.4]
  PLA2G12A (102480654): phospholipase A2 group XIIA [K01047; EC 3.1.1.4]
  PLA2G12B (102488847): phospholipase A2 group XIIB [K01047; EC 3.1.1.4]
  PLA2G2F (102496651): phospholipase A2 group IIF [K01047; EC 3.1.1.4]
  PLA2G5 (102497076): phospholipase A2 group V [K01047; EC 3.1.1.4]
  PLA2G2C (102499549): phospholipase A2 group IIC [K01047; EC 3.1.1.4]
  PLA2G2D (102501355): phospholipase A2 group IID [K01047; EC 3.1.1.4]
  PLA2G1B (102501534): phospholipase A2 group IB [K01047; EC 3.1.1.4]
  PLA2G2A (102501775): phospholipase A2 group IIA [K01047; EC 3.1.1.4]
  PLA2G2E (102502195): phospholipase A2 group IIE [K01047; EC 3.1.1.4]
  PLPP2 (102489550): phospholipid phosphatase 2 [K01080; EC 3.1.3.4, 3.1.3.113, 3.1.3.114, 3.1.3.115]
  PLPP1 (102499580): phospholipid phosphatase 1 [K01080; EC 3.1.3.4, 3.1.3.113, 3.1.3.114, 3.1.3.115]
  PLPP3 (102500387): phospholipid phosphatase 3 [K01080; EC 3.1.3.4, 3.1.3.113, 3.1.3.114, 3.1.3.115]
  ABCA1 (102489626): ATP binding cassette subfamily A member 1 [K05641]
  ABCG5 (106736143): ATP binding cassette subfamily G member 5 [K05683]
  ABCG8 (102471620): ATP binding cassette subfamily G member 8 [K05684]
  CD36 (102480145): CD36 molecule [K06259]
  SLC27A4 (102472729): solute carrier family 27 member 4 [K08745; EC 6.2.1.-]
  SLC27A1 (102474069): solute carrier family 27 member 1 [K08745; EC 6.2.1.-]
  FABP1 (102493141): fatty acid binding protein 1 [K08750]
  FABP2 (102467902): fatty acid binding protein 2 [K08751]
  APOA1 (102500158): apolipoprotein A1 [K08757]
  APOA4 (102500979): apolipoprotein A-IV [K08760]
  DGAT1 (102474487): diacylglycerol O-acyltransferase 1 [K11155; EC 2.3.1.20, 2.3.1.75, 2.3.1.76]
  DGAT2 (102494423): diacylglycerol O-acyltransferase 2 [K11160; EC 2.3.1.20, 2.3.1.75]
  CEL (102500820): carboxyl ester lipase [K12298; EC 3.1.1.3, 3.1.1.13]
  AGPAT2 (102482776): 1-acylglycerol-3-phosphate O-acyltransferase 2 [K13509; EC 2.3.1.51]
  AGPAT1 (102485189): 1-acylglycerol-3-phosphate O-acyltransferase 1 [K13509; EC 2.3.1.51]
  SCARB1 (102502354): scavenger receptor class B member 1 [K13885]
  PNLIP (102491787): pancreatic lipase [K14073; EC 3.1.1.3]
  PNLIPRP1 (102491370): pancreatic lipase related protein 1 [K14074; EC 3.1.1.3]
  PNLIPRP2 (102490957): pancreatic lipase related protein 2 [K14075; EC 3.1.1.3]
  102473781: gastric triacylglycerol lipase-like [K14452; EC 3.1.1.3]
  102486420: lipase member J-like [K14452; EC 3.1.1.3]
  LIPF (102487234): lipase F, gastric type [K14452; EC 3.1.1.3]
  GOT2 (102474780): glutamic-oxaloacetic transaminase 2 [K14455; EC 2.6.1.1]
  MOGAT3 (102471587): monoacylglycerol O-acyltransferase 3 [K14456; EC 2.3.1.20, 2.3.1.22]
  MOGAT2 (102493711): monoacylglycerol O-acyltransferase 2 [K14457; EC 2.3.1.22]
  CLPS (102492652): colipase [K14460]
  NPC1L1 (102493644): NPC1 like intracellular cholesterol transporter 1 [K14461]
  APOB (102470716): apolipoprotein B [K14462]
  MTTP (102482251): microsomal triglyceride transfer protein large subunit [K14463]
